One subsystem of AGORA2 Weissella koreensis KCTC 3621, a genome-scale metabolic model of Weissella koreensis KCTC 3621, version 2.01: 7 reactions and 2 genes.

reaction | equation | compartment | EC | gene rule | PMID
pyruvatethiamin diphosphate acetaldehydetransferase | H+ + Pyruvate + Thiamine diphosphate => CO2 + Hydroxy ethyl Thiamin diphosphate | cytosol | 2.2.1.6 | JC2156_RS02740 and unknown gene | -
Isoleucine Transaminase | 2-Oxoglutarate + L-isoleucine <=> 3-methyl-2-oxopentanoate + L-glutamate | cytosol | 2.6.1.42 | - | -
2-oxoisovalerate dehydrogenase (acylating; 3-methyl-2-oxopentanoate) | 3-methyl-2-oxopentanoate + CoA + NAD+ => 2-methylbutanoyl-CoA(4-) + CO2 + NADH | cytosol | 1.2.1.25 | - | -
Leucine Transaminase | 2-Oxoglutarate + L-leucine <=> 4-methyl-2-oxopentanoate + L-glutamate | cytosol | 2.6.1.42, 2.6.1.6, 2.6.1.67 | - | -
2-oxoisovalerate dehydrogenase (acylating; 4-methyl-2-oxopentaoate) | 4-methyl-2-oxopentanoate + CoA + NAD+ <=> CO2 + Isovaleryl-CoA + NADH | cytosol | 1.2.1.25 | - | -
Lipoamide synthase | S-Acetyldihydrolipoamide + Thiamine diphosphate => Hydroxy ethyl Thiamin diphosphate + lipoamide | cytosol | 1.2.4.1 | JC2156_RS02740 and unknown gene | -
2-Methylacetyl-CoA thiolase | 2-methylacetoacetyl-CoA(4-) + CoA => Acetyl-CoA + Propanoyl-CoA | cytosol | 2.3.1.16 | JC2156_RS02915 | -

Subsystem: Valine, leucine, and isoleucine metabolism